Organism: Rickettsia montanensis str. OSU 85-930. Proteins placed by automatic annotation (unreviewed entries).

Sub-pathway: heme O from protoheme
Step 1 of 1: heme o synthase (EC 2.5.1.141). Genes: ctaB (MCI_06555, H8KDB3)
  heme b + (2E,6E)-farnesyl diphosphate + H2O = Fe(II)-heme o + diphosphate [RHEA:28070]

Pathway: heme O biosynthesis (porphyrin-containing compound metabolism) in Rickettsia montanensis str. OSU 85-930.
